palmitate biosynthesis III

Organism: Rosa chinensis
Source: RchinensisCyc enzyme list, placed on PMN pathways by enzyme name (computationally predicted pathway/genome database)

Identifier: PWY-8279
Pathway class: Palmitate Biosynthesis
Linked pathways: an acetoacetyl-[acp] -> fatty acid biosynthesis initiation I
Evidence in the reference record: computational

Reaction steps:
1. an acetoacetyl-[acp] + NADPH + H+ => a (3R)-3-hydroxybutanoyl-[acp] + NADP+ (EC 1.1.1.100; RXN-9514)
   no enzyme is linked to this step in the database
2. a (3R)-3-hydroxybutanoyl-[acp] => H2O + a (2E)-but-2-enoyl-[acp] (EC 4.2.1.59; 4.2.1.58-RXN)
   no enzyme is linked to this step in the database
3. a (2E)-but-2-enoyl-[acp] + NADPH + H+ => a butanoyl-[acp] + NADP+ (EC 1.3.1.39, 1.3.1.10; RXN-9515)
   no enzyme is linked to this step in the database
4. a butanoyl-[acp] + a malonyl-[acp] + H+ => a 3-oxohexanoyl-[acp] + CO2 + a soluble [acyl-carrier protein] (EC 2.3.1.179, 2.3.1.41; RXN-9516)
   no enzyme is linked to this step in the database
5. a 3-oxohexanoyl-[acp] + NADPH + H+ => a (3R)-3-hydroxyhexanoyl-[acp] + NADP+ (EC 1.1.1.100; RXN-9518)
   no enzyme is linked to this step in the database
6. a (3R)-3-hydroxyhexanoyl-[acp] => a (2E)-hex-2-enoyl-[acp] + H2O (EC 4.2.1.59; RXN-9520)
   no enzyme is linked to this step in the database
7. a (2E)-hex-2-enoyl-[acp] + NADPH + H+ => a hexanoyl-[acp] + NADP+ (EC 1.3.1.39, 1.3.1.10; RXN-9521)
   no enzyme is linked to this step in the database
8. a hexanoyl-[acp] + a malonyl-[acp] + H+ => a 3-oxooctanoyl-[acp] + CO2 + a soluble [acyl-carrier protein] (EC 2.3.1.179, 2.3.1.41; RXN-9523)
   no enzyme is linked to this step in the database
9. a 3-oxooctanoyl-[acp] + NADPH + H+ => a (3R)-3-hydroxyoctanoyl-[acp] + NADP+ (EC 1.1.1.100; RXN-9524)
   no enzyme is linked to this step in the database
10. a (3R)-3-hydroxyoctanoyl-[acp] => a (2E)-oct-2-enoyl-[acp] + H2O (EC 4.2.1.59; 4.2.1.59-RXN)
   no enzyme is linked to this step in the database
11. a (2E)-oct-2-enoyl-[acp] + NADPH + H+ => an octanoyl-[acp] + NADP+ (EC 1.3.1.39, 1.3.1.10; RXN-9526)
   no enzyme is linked to this step in the database
12. an octanoyl-[acp] + a malonyl-[acp] + H+ => a 3-oxodecanoyl-[acp] + CO2 + a soluble [acyl-carrier protein] (EC 2.3.1.179, 2.3.1.41; RXN-9527)
   no enzyme is linked to this step in the database
13. a 3-oxodecanoyl-[acp] + NADPH + H+ => a (3R)-3-hydroxydecanoyl-[acp] + NADP+ (EC 1.1.1.100; RXN-9528)
   no enzyme is linked to this step in the database
14. a (3R)-3-hydroxydecanoyl-[acp] => a (2E)-dec-2-enoyl-[acp] + H2O (EC 4.2.1.59; RXN-9655)
   no enzyme is linked to this step in the database
15. a (2E)-dec-2-enoyl-[acp] + NADPH + H+ => a decanoyl-[acp] + NADP+ (EC 1.3.1.104, 1.3.1.10, 1.3.1.39; RXN-9530)
   no enzyme is linked to this step in the database
16. a decanoyl-[acp] + a malonyl-[acp] + H+ => a 3-oxododecanoyl-[acp] + CO2 + a soluble [acyl-carrier protein] (EC 2.3.1.179, 2.3.1.41; RXN-9531)
   no enzyme is linked to this step in the database
17. a 3-oxododecanoyl-[acp] + NADPH + H+ => a (3R)-3-hydroxydodecanoyl-[acp] + NADP+ (EC 1.1.1.100; RXN-9532)
   no enzyme is linked to this step in the database
18. a (3R)-3-hydroxydodecanoyl-[acp] => a (2E)-dodec-2-enoyl-[acp] + H2O (EC 4.2.1.59; RXN-9533)
   no enzyme is linked to this step in the database
19. a (2E)-dodec-2-enoyl-[acp] + NADPH + H+ => a dodecanoyl-[acp] + NADP+ (EC 1.3.1.104, 1.3.1.10, 1.3.1.39; RXN-9534)
   no enzyme is linked to this step in the database
20. a dodecanoyl-[acp] + a malonyl-[acp] + H+ => a 3-oxotetradecanoyl-[acp] + CO2 + a soluble [acyl-carrier protein] (EC 2.3.1.41, 2.3.1.179; RXN-9535)
   no enzyme is linked to this step in the database
21. a 3-oxotetradecanoyl-[acp] + NADPH + H+ => a (3R)-3-hydroxytetradecanoyl-[acp] + NADP+ (EC 1.1.1.100; RXN-9536)
   no enzyme is linked to this step in the database
22. a (3R)-3-hydroxytetradecanoyl-[acp] => a (2E)-tetradec-2-enoyl-[acp] + H2O (EC 4.2.1.59; RXN-9537)
   no enzyme is linked to this step in the database
23. a (2E)-tetradec-2-enoyl-[acp] + NADPH + H+ => a myristoyl-[acp] + NADP+ (EC 1.3.1.104, 1.3.1.10, 1.3.1.39; RXN-9538)
   no enzyme is linked to this step in the database
24. a myristoyl-[acp] + a malonyl-[acp] + H+ => a 3-oxohexadecanoyl-[acp] + CO2 + a soluble [acyl-carrier protein] (EC 2.3.1.179, 2.3.1.41; RXN-9539)
   no enzyme is linked to this step in the database
25. a 3-oxohexadecanoyl-[acp] + NADPH + H+ => a (3R)-3-hydroxyhexadecanoyl-[acp] + NADP+ (EC 1.1.1.100; RXN-9540)
   no enzyme is linked to this step in the database
26. a (3R)-3-hydroxyhexadecanoyl-[acp] => H2O + a (2E)-hexadec-2-enoyl-[acp] (EC 4.2.1.59; 4.2.1.61-RXN)
   no enzyme is linked to this step in the database
27. a (2E)-hexadec-2-enoyl-[acp] + NADPH + H+ => a palmitoyl-[acp] + NADP+ (EC 1.3.1.104, 1.3.1.10, 1.3.1.39; RXN-9542)
   no enzyme is linked to this step in the database
28. a palmitoyl-[acp] + H2O => palmitate + a soluble [acyl-carrier protein] + H+ (EC 3.1.2.14; RXN-9549)
   no enzyme is linked to this step in the database
29. palmitate + coenzyme A + ATP => palmitoyl-CoA + diphosphate + AMP (EC 6.2.1.3; RXN-9623)
   enzyme: palmitate-CoA ligase, encoded by RcHm_v2.0_Chr5g0046271, RcHm_v2.0_Chr3g0454921, RcHm_v2.0_Chr6g0295701, RcHm_v2.0_Chr0c38g0502991, RcHm_v2.0_Chr0c38g0503001, RcHm_v2.0_Chr0c38g0503011, RcHm_v2.0_Chr0c38g0503031, RcHm_v2.0_Chr6g0261981, RcHm_v2.0_Chr1g0351481, RcHm_v2.0_Chr6g0262641, RcHm_v2.0_Chr6g0262661, RcHm_v2.0_Chr6g0262711, RcHm_v2.0_Chr6g0262721, RcHm_v2.0_Chr6g0262801, RcHm_v2.0_Chr6g0262811, RcHm_v2.0_Chr6g0262821, RcHm_v2.0_Chr6g0262831, RcHm_v2.0_Chr6g0262871, RcHm_v2.0_Chr6g0262881, RcHm_v2.0_Chr3g0487031, RcHm_v2.0_Chr3g0487091, RcHm_v2.0_Chr6g0260041, RcHm_v2.0_Chr6g0261071, RcHm_v2.0_Chr6g0261081, RcHm_v2.0_Chr6g0261101, RcHm_v2.0_Chr6g0261171, RcHm_v2.0_Chr6g0261181, RcHm_v2.0_Chr6g0261201, RcHm_v2.0_Chr6g0261211, RcHm_v2.0_Chr6g0261271, RcHm_v2.0_Chr6g0261291, RcHm_v2.0_Chr6g0261301, RcHm_v2.0_Chr6g0261311, RcHm_v2.0_Chr6g0261431, RcHm_v2.0_Chr6g0261521, RcHm_v2.0_Chr6g0261591, RcHm_v2.0_Chr6g0261601, RcHm_v2.0_Chr6g0261611, RcHm_v2.0_Chr6g0261621, RcHm_v2.0_Chr6g0261631, RcHm_v2.0_Chr6g0261651, RcHm_v2.0_Chr6g0261671, RcHm_v2.0_Chr6g0261761, RcHm_v2.0_Chr6g0261791, RcHm_v2.0_Chr6g0261801, RcHm_v2.0_Chr6g0261891, RcHm_v2.0_Chr6g0261911, RcHm_v2.0_Chr6g0261921, RcHm_v2.0_Chr6g0261931, RcHm_v2.0_Chr6g0261951, RcHm_v2.0_Chr6g0261961, RcHm_v2.0_Chr6g0267811, RcHm_v2.0_Chr7g0194931, RcHm_v2.0_Chr4g0416751, RcHm_v2.0_Chr7g0179891, RcHm_v2.0_Chr2g0155701, RcHm_v2.0_Chr2g0155721

Genes (57): RcHm_v2.0_Chr5g0046271, RcHm_v2.0_Chr3g0454921, RcHm_v2.0_Chr6g0295701, RcHm_v2.0_Chr0c38g0502991, RcHm_v2.0_Chr0c38g0503001, RcHm_v2.0_Chr0c38g0503011, RcHm_v2.0_Chr0c38g0503031, RcHm_v2.0_Chr6g0261981, RcHm_v2.0_Chr1g0351481, RcHm_v2.0_Chr6g0262641, RcHm_v2.0_Chr6g0262661, RcHm_v2.0_Chr6g0262711, RcHm_v2.0_Chr6g0262721, RcHm_v2.0_Chr6g0262801, RcHm_v2.0_Chr6g0262811, RcHm_v2.0_Chr6g0262821, RcHm_v2.0_Chr6g0262831, RcHm_v2.0_Chr6g0262871, RcHm_v2.0_Chr6g0262881, RcHm_v2.0_Chr3g0487031, RcHm_v2.0_Chr3g0487091, RcHm_v2.0_Chr6g0260041, RcHm_v2.0_Chr6g0261071, RcHm_v2.0_Chr6g0261081, RcHm_v2.0_Chr6g0261101, RcHm_v2.0_Chr6g0261171, RcHm_v2.0_Chr6g0261181, RcHm_v2.0_Chr6g0261201, RcHm_v2.0_Chr6g0261211, RcHm_v2.0_Chr6g0261271, RcHm_v2.0_Chr6g0261291, RcHm_v2.0_Chr6g0261301, RcHm_v2.0_Chr6g0261311, RcHm_v2.0_Chr6g0261431, RcHm_v2.0_Chr6g0261521, RcHm_v2.0_Chr6g0261591, RcHm_v2.0_Chr6g0261601, RcHm_v2.0_Chr6g0261611, RcHm_v2.0_Chr6g0261621, RcHm_v2.0_Chr6g0261631, RcHm_v2.0_Chr6g0261651, RcHm_v2.0_Chr6g0261671, RcHm_v2.0_Chr6g0261761, RcHm_v2.0_Chr6g0261791, RcHm_v2.0_Chr6g0261801, RcHm_v2.0_Chr6g0261891, RcHm_v2.0_Chr6g0261911, RcHm_v2.0_Chr6g0261921, RcHm_v2.0_Chr6g0261931, RcHm_v2.0_Chr6g0261951, RcHm_v2.0_Chr6g0261961, RcHm_v2.0_Chr6g0267811, RcHm_v2.0_Chr7g0194931, RcHm_v2.0_Chr4g0416751, RcHm_v2.0_Chr7g0179891, RcHm_v2.0_Chr2g0155701, RcHm_v2.0_Chr2g0155721
